AGORA2 Leuconostoc mesenteroides subsp mesenteroides ATCC 8293: Exchange/demand reaction
Organism: Leuconostoc mesenteroides subsp mesenteroides ATCC 8293
161 reactions and 115 genes.
Reactions are grouped by the subsystem they have in other AGORA2 strains.

1. Demand for ATP, Cytosolic
   ATP + H2O => ADP + H+ + phosphate  (cytoplasm)

2. DNA replication
   => DNA replication  (cytoplasm)
   Genes: parE [LEUM_RS06655] and (gyrA [WP_011679027.1] or gyrA [LEUM_RS00035]) and unknown genes and scpB [LEUM_RS06335] and dnaN [LEUM_RS00015] and LEUM_RS01355 and pcrA [LEUM_RS02770] and ligA [LEUM_RS02780] and LEUM_RS06300 and LEUM_RS03770 and smc [LEUM_RS07655] and (gyrB [WP_011679026.1] or gyrB [LEUM_RS00030]) and unknown gene and LEUM_RS06340 and priA [LEUM_RS07415] and holA [LEUM_RS07765] and (LEUM_RS08155 or dnaI [LEUM_RS02595]) and (dnaA [LEUM_RS00010] or dnaA [WP_002816101.1]) and dnaX [LEUM_RS01330] and parC [LEUM_RS06650] and (LEUM_RS05150 [WP_011679801.1] or LEUM_RS05150 or ssb [LEUM_RS09590] or ssb [WP_002815494.1] or LEUM_RS06175 [WP_011679985.1] or LEUM_RS06175) and (topA [WP_011679534.1] or topA [LEUM_RS03635] or LEUM_RS02040 [WP_011679272.1])

3. Protein biosynthesis
   => Protein biosynthesis  (cytoplasm)
   Genes: thrS [LEUM_RS03225] and rplE [LEUM_RS01000] and rplX [LEUM_RS00995] and rpmC [LEUM_RS00980] and gatA [LEUM_RS07730] and hisS [LEUM_RS06395] and glyS [LEUM_RS05825] and tyrS [LEUM_RS09950] and leuS [LEUM_RS03100] and rplD [LEUM_RS00945] and rpmH [LEUM_RS10055] and rpsK [LEUM_RS01060] and (tilS [WP_011679261.1] or tilS [LEUM_RS01955]) and cysS [LEUM_RS00775] and rpsI [LEUM_RS01115] and rpmG [LEUM_RS06640] and rplA [LEUM_RS01300] and rplS [LEUM_RS02965] and rpsP [LEUM_RS07265] and rpsC [LEUM_RS00970] and rpsT [LEUM_RS07745] and rpsE [LEUM_RS01020] and gatB [LEUM_RS07725] and (alaS [LEUM_RS02720] or LEUM_RS05030 [WP_011679777.1]) and asnS [LEUM_RS06740] and LEUM_RS02195 and rpmD [LEUM_RS01025] and glyQ [LEUM_RS05830] and rpsJ [LEUM_RS00935] and rpsF [LEUM_RS09595] and rpsD [LEUM_RS08980] and rpsG [LEUM_RS00900] and rpmB [LEUM_RS07370] and rplT [LEUM_RS07040] and serS [LEUM_RS00875] and rpmF [LEUM_RS07065] and rpsL [LEUM_RS00895] and rplO [LEUM_RS01030] and rplU [LEUM_RS06475] and rpsN [LEUM_RS06635] and rplI [LEUM_RS09575] and pheT [LEUM_RS02185] and rpsR [LEUM_RS09585] and (fmt [WP_011680186.1] or fmt [LEUM_RS07410]) and rplF [LEUM_RS01010] and rpmA [LEUM_RS06470] and rplR [LEUM_RS01015] and lysS [LEUM_RS01975] and rplN [LEUM_RS00990] and rpmJ [LEUM_RS01050] and rplW [LEUM_RS00950] and unknown gene and rpsS [LEUM_RS00960] and rplL [LEUM_RS01310] and argS [LEUM_RS05935] and metG [LEUM_RS01450] and trpS [LEUM_RS09040] and rpmI [LEUM_RS07045] and aspS [LEUM_RS06390] and rplC [LEUM_RS00940] and rplP [LEUM_RS00975] and LEUM_RS01555 and rplQ [LEUM_RS01070] and pheS [LEUM_RS02180] and rpsB [LEUM_RS05855] and gatC [LEUM_RS07735] and rplJ [LEUM_RS01305] and rpsH [LEUM_RS01005] and rplV [LEUM_RS00965] and rplM [LEUM_RS01110] and rpsQ [LEUM_RS00985] and gltX [LEUM_RS00770] and rplB [LEUM_RS00955] and rpsM [LEUM_RS01055] and rpsU [LEUM_RS06365] and ileS [LEUM_RS07275] and rpsO [LEUM_RS07740]

4. RNA transcription
   => RNA transcription  (cytoplasm)
   Genes: (rpoD [LEUM_RS06060] or WP_042251683.1) and (LEUM_RS05345 or rpoB [LEUM_RS08890] or LEUM_RS04760) and rnc [LEUM_RS07660] and LEUM_RS01065 and LEUM_RS03680 and yycF [LEUM_RS09495] and rpoC [LEUM_RS08885] and walK [LEUM_RS09490] and (rnpA [LEUM_RS10050] or rnpA [WP_010280488.1]) and trmD [LEUM_RS07230] and unknown gene and nusA [LEUM_RS06625] and unknown gene

Boundary reactions, cytoplasm, leaves the system: 4-Hydroxy-benzyl alcohol; 5-deoxyribose; 5-Methylthio-D-ribose; S-Adenosyl-4-methylthio-2-oxobutanoate; Hydroquinone; Sodium; Biotin; teichuronic acid (GlcA + GalNac, 45 repeating unit); [ThiS protein].

Boundary reactions, cytoplasm, both ways: 4,5-dihydroxy-2,3-pentanedione; Produced biomass; Peptidoglycan polymer (n-1 subunits); Thiocarboxy-[ThiS protein].

Boundary reactions, extracellular, both ways: 4-Amino-5-hydroxymethyl-2-methylpyrimidine; chenodeoxycholate; L-cysteate(1-); Acetate; Acetaldehyde; N-acetyl-D-glucosamine; Adenine; L-alanyl-L-aspartate; L-alanyl-L-glutamine; L-alanyl-L-glutamate; L-alanylglycine; L-alanyl-L-histidine; L-alanyl-L-leucine; L-alanyl-L-threonine; L-arabinose; Arabinotriose; Arbutin; L-arginine; Arsenobetaine; Biotin; butanesulfonate; benzoate; Benzamide; calcium(2+); Cadmium; cellobiose; L-cysteinylglycine; Cholate; Citrate; Chloride; Carbon dioxide; Co2+; crotonobetaine; Cu2+; L-cysteine; deoxycholic acid; Dextrin; Gemcitabine; 2,2-Difluorodeoxyuridine; glycochenodeoxycholate; Diacetyl; ethanesulfonate; Ethanol; Fe2+; Fe3+; Folate; Formate; D-Fructose; D-Galactose; galactitol; D-Glucosamine; gamma-butyrobetaine; glycocholate; D-glucose; D-gluconate; L-glutamine; L-glutamate; Glycine; Glycyl-L-asparagine; Glycyl-L-aspartate; glycine betaine; Glycerol; Gly-Cys; Glycyl-L-glutamine; Glycyl-L-glutamate; Glycylleucine; Glycyl-L-methionine; Glycylphenylalanine; Glycylproline; Glycyl-L-tyrosine; proton; Water; Hydrogen sulfide; hexanesulfonate; Hg2+; L-histidine; Hypoxanthine; L-isoleucine; myo-inositol; Inosine; Isethionic acid; potassium; D-lactate; Lactulose; L-leucine; L-lysine; Maltose; D-Mannose; mannotriose (beta-1,4); methanol; D-Methionine; L-methionine; L-methionyl-L-alanine; L-methionine-R-sulfoxide; L-Methionine Sulfoxide; magnesium; Mn2+; D-Mannitol; 3-(n-Morpholino)Propanesulfonic Acid; methanesulfonate; Sodium; Nicotinate; Nicotinamide; Ammonium; nickel; NMN; O2; octadecanoate (n-C18:0); Ornithine; Lead; L-phenylalanine; Protoheme; hydrogenphosphate; Pimelate; (R)-Pantothenate; L-proline; Putrescine; Pyridoxamine; Pyridoxal; Pyridoxine; Ubiquinone-8; Riboflavin; Salicin; D-glucitol; L-serine; sulfate; Spermidine; Stachyose; Succinate; Sucrose; sulfoacetate; Taurine; taurocholate; taurochenodeoxycholate; Taurodeoxycholic acid; Thiamin; L-threonine; Trehalose; L-tryptophan; uracil; L-valine; Xanthine; aldehydo-D-xylose; Zinc.